Organism: Fusarium heterosporum. Proteins placed by automatic annotation (unreviewed entries).

Sub-pathway: 5-amino-1-(5-phospho-D-ribosyl)imidazole from N(2)-formyl-N(1)-(5-phospho-D-ribosyl)glycinamide
Step 1 of 2: phosphoribosylformylglycinamidine synthase (EC 6.3.5.3). Genes: FHETE_5126 (A0A8H5WT21)
  N(2)-formyl-N(1)-(5-phospho-beta-D-ribosyl)glycinamide + L-glutamine + ATP + H2O = 2-formamido-N(1)-(5-O-phospho-beta-D-ribosyl)acetamidine + L-glutamate + ADP + phosphate + H(+) [RHEA:17129]
Step 2 of 2: phosphoribosylformylglycinamidine cyclo-ligase (EC 6.3.3.1); phosphoribosylamine--glycine ligase (EC 6.3.4.13). Genes: FHETE_7392 (A0A8H5T5S8)
  2-formamido-N(1)-(5-O-phospho-beta-D-ribosyl)acetamidine + ATP = 5-amino-1-(5-phospho-beta-D-ribosyl)imidazole + ADP + phosphate + H(+) [RHEA:23032]
  5-phospho-beta-D-ribosylamine + glycine + ATP = N(1)-(5-phospho-beta-D-ribosyl)glycinamide + ADP + phosphate + H(+) [RHEA:17453]

Sub-pathway: 5-amino-1-(5-phospho-D-ribosyl)imidazole-4-carboxylate from 5-amino-1-(5-phospho-D-ribosyl)imidazole (carboxylase route)
Step 1 of 1: phosphoribosylaminoimidazole carboxylase (EC 4.1.1.21). Genes: FHETE_761 (A0A8H5U0F8)
  5-amino-1-(5-phospho-D-ribosyl)imidazole-4-carboxylate + H(+) = 5-amino-1-(5-phospho-beta-D-ribosyl)imidazole + CO2 [RHEA:10792]

Sub-pathway: 5-amino-1-(5-phospho-D-ribosyl)imidazole-4-carboxamide from 5-amino-1-(5-phospho-D-ribosyl)imidazole-4-carboxylate
Step 2 of 2: adenylosuccinate lyase (EC 4.3.2.2). Genes: FHETE_3618 (A0A8H5WWM6)
  N(6)-(1,2-dicarboxyethyl)-AMP = fumarate + AMP [RHEA:16853]
  (2S)-2-[5-amino-1-(5-phospho-beta-D-ribosyl)imidazole-4-carboxamido]succinate = 5-amino-1-(5-phospho-beta-D-ribosyl)imidazole-4-carboxamide + fumarate [RHEA:23920]

Sub-pathway: IMP from 5-formamido-1-(5-phospho-D-ribosyl)imidazole-4-carboxamide
Step 1 of 1: IMP cyclohydrolase (EC 3.5.4.10); phosphoribosylaminoimidazolecarboxamide formyltransferase (EC 2.1.2.3). Genes: FHETE_3969 (A0A8H5TII3)
  IMP + H2O = 5-formamido-1-(5-phospho-D-ribosyl)imidazole-4-carboxamide [RHEA:18445]
  (6R)-10-formyltetrahydrofolate + 5-amino-1-(5-phospho-beta-D-ribosyl)imidazole-4-carboxamide = 5-formamido-1-(5-phospho-D-ribosyl)imidazole-4-carboxamide + (6S)-5,6,7,8-tetrahydrofolate [RHEA:22192]

Sub-pathway: N(1)-(5-phospho-D-ribosyl)glycinamide from 5-phospho-alpha-D-ribose 1-diphosphate
Step 1 of 2: amidophosphoribosyltransferase (EC 2.4.2.14). Genes: FHETE_10542 (A0A8H5SQL5)
  5-phospho-beta-D-ribosylamine + L-glutamate + diphosphate = 5-phospho-alpha-D-ribose 1-diphosphate + L-glutamine + H2O [RHEA:14905]

Not placed at a step:
Other members. Genes: FHETE_5113 (A0A8H5TFZ7)

Pathway: IMP biosynthesis via de novo pathway (purine metabolism) in Fusarium heterosporum.
